Organism: Kineococcus xinjiangensis. Proteins placed by automatic annotation (unreviewed entries).

Sub-pathway: D-ribose 5-phosphate from beta-D-ribopyranose
Step 2 of 2: ribokinase (EC 2.7.1.15). Genes: rbsK (CLV92_11561, A0A2S6IDM2)
  D-ribose + ATP = D-ribose 5-phosphate + ADP + H(+) [RHEA:13697]

Pathway: D-ribose degradation (carbohydrate metabolism) in Kineococcus xinjiangensis.
